One subsystem of Path2Models BMID000000142417, a genome-scale metabolic model of Eremothecium cymbalariae (strain CBS 270.75 / DBVPG 7215 / KCTC 17166 / NRRL Y-17582): 33 reactions and 25 genes.
The model assigns no subsystems; reactions are grouped by the KEGG pathway of their KEGG reaction, so a group may be only a fragment of its pathway. Arrows are two-way because the pipeline did not curate directions.

reaction | equation | compartment | EC | gene rule | PMID
L-serine hydro-lyase (adding homocysteine; L-cystathionine-forming) | H2O + L-cystathionine dizwitterion <=> homocysteine zwitterion + L-serine | intracellular | 4.2.1.22 | CYS4 | -
L-cystathionine L-homocysteine-lyase (deaminating; pyruvate-forming) | H2O + L-cystathionine dizwitterion <=> homocysteine zwitterion + NH4(+) + pyruvate | intracellular | 4.4.1.8 | STR3 | -
5-Methyltetrahydropteroyltri-L-glutamate:L-homocysteine S-methyltransferase | homocysteine zwitterion + 5-methyltetrahydropteroyltri-L-glutamate(4-) <=> tetrahydropteroyltri-L-glutamate(4-) + L-methionine zwitterion | intracellular | 2.1.1.14 | MET6 or SAM4 | -
R07396 | 4-methylthio-2-oxobutanoate + L-glutamate <=> 2-oxoglutarate + L-methionine zwitterion | intracellular | 2.6.1.2, 2.6.1.42, 2.6.1.5, 2.6.1.57, 2.6.1.6, 2.6.1.73 | ARO8 | -
L-cysteate:2-oxoglutarate aminotransferase | 2-oxoglutarate + L-cysteate(1-) <=> 3-sulfonatopyruvate(2-) + L-glutamate | intracellular | 2.6.1.1 | AAT2 or AAT1 | -
3-sulfino-L-alanine:2-oxoglutarate aminotransferase | 2-oxoglutarate + 3-sulfino-L-alanine <=> 3-sulfinyl-pyruvate + L-glutamate | intracellular | 2.6.1.-, 2.6.1.1 | AAT2 or AAT1 | -
L-Cysteine:2-oxoglutarate aminotransferase | 2-oxoglutarate + L-cysteine zwitterion <=> 3-mercaptopyruvate + L-glutamate | intracellular | 2.6.1.1, 2.6.1.3 | AAT2 or AAT1 | -
3-Mercaptopyruvate:cyanide sulfurtransferase | pyruvate + trioxidosulfanidosulfate(1-) <=> 3-mercaptopyruvate + HSO(3)(-) | intracellular | 2.8.1.2 | TUM1 | -
L-cysteine:2-oxoglutarate aminotransferase | 2-oxoglutarate + L-cysteine zwitterion <=> 3-mercaptopyruvate + glutamate(1-) | intracellular | 2.6.1.1 | AAT2 or AAT1 | -
L-methionine:oxidized-thioredoxin S-oxidoreductase | thioredoxin + L-methionine S-oxide <=> thioredoxin disulfide + H2O + L-methionine zwitterion | intracellular | 1.8.4.13, 1.8.4.14, 1.8.4.5 | Ecym_2285 | -
ATP:L-methionine S-adenosyltransferase | H2O + ATP + L-methionine zwitterion <=> diphosphate(3-) + S-adenosyl-L-methionine + phosphate | intracellular | 2.5.1.6 | Ecym_1063 | -
S-adenosyl-L-methionine carboxy-lyase [(5-deoxy-5-adenosyl)(3-aminopropyl)methylsulfonium-forming] | H(+) + S-adenosyl-L-methionine <=> CO(2) + S-adenosylmethioninaminium | intracellular | 4.1.1.50 | SPE2 | -
S-adenosylmethioninamine:putrescine 3-aminopropyltransferase | H(+) + spermidine(3+) + 5'-S-methyl-5'-thioadenosine <=> putrescine + S-adenosylmethioninaminium | intracellular | 2.5.1.16 | SPE3 | -
S-adenosylmethioninamine:spermidine 3-aminopropyltransferase | H(+) + 5'-S-methyl-5'-thioadenosine + spermine(4+) <=> spermidine(3+) + S-adenosylmethioninaminium | intracellular | 2.5.1.16, 2.5.1.22 | SPE3 | -
S-Adenosyl-L-methionine:L-homocysteine S-methyltransferase | H(+) + S-adenosyl-L-homocysteine + L-methionine zwitterion <=> homocysteine zwitterion + S-adenosyl-L-methionine | intracellular | 2.1.1.-, 2.1.1.10 | SAM4 or MET6 | -
S-Adenosyl-L-homocysteine hydrolase | S-adenosyl-L-homocysteine + H2O <=> homocysteine zwitterion + adenosine | intracellular | 3.3.1.1 | SAH1 | -
5-Methyltetrahydrofolate:L-homocysteine S-methyltransferase | L-methionine zwitterion + (6S)-5,6,7,8-tetrahydrofolate <=> homocysteine zwitterion + 5-methyltetrahydrofolate(2-) | intracellular | 2.1.1.13, 2.1.1.14 | SAM4 or MET6 | -
Trimethylaminoacetate:L-homosysteine S-methyltransferase | homocysteine zwitterion + betaine <=> N,N-dimethylglycine zwitterion + L-methionine zwitterion | intracellular | 2.1.1.5 | SAM4 or MET6 | -
L-Methionine:oxygen oxidoreductase (deaminating) | H2O + dioxygen + L-methionine zwitterion <=> NH4(+) + hydrogen peroxide + 4-methylthio-2-oxobutanoate | intracellular | 1.4.3.2 | ARO8 | -
1,2-dihydroxy-5-(methylthio)pent-1-en-3-one:oxygen oxidoreductase (formate-forming) | H(+) + 4-methylthio-2-oxobutanoate + formate <=> dioxygen + 1,2-dihydroxy-3-keto-5-methylthiopentene | intracellular | 1.13.11.54 | ADI1 | -
1,2-dihydroxy-5-(methylthio)pent-1-en-3-one:oxygen oxidoreductase (formate- and CO-forming) | H(+) + dioxygen + 1,2-dihydroxy-3-keto-5-methylthiopentene <=> H(+) + 3-(methylthio)propionate + carbon monoxide(1+) + formate | intracellular | 1.13.11.53 | ADI1 | -
2-hydroxy-5-(methylthio)-3-oxopent-1-enyl phosphate phosphohydrolase | H2O + 5-(methylsulfanyl)-2,3-dioxopentyl phosphate(2-) <=> H(+) + 1,2-dihydroxy-3-keto-5-methylthiopentene + phosphate | intracellular | 3.1.3.77, 3.1.3.87 | UTR4 | -
L-Cystine L-Cysteine-lyase (deaminating) | H2O + L-cystine zwitterion <=> NH4(+) + pyruvate + 3-disulfanyl-L-alanine zwitterion | intracellular | 4.4.1.1, 4.4.1.8 | STR3 | -
L-Cysteine hydrogen-sulfide-lyase (deaminating; pyruvate-forming) | H2O + L-cysteine zwitterion <=> H(+) + NH4(+) + pyruvate + hydrogen sulfide | intracellular | 4.1.99.1, 4.4.1.1, 4.4.1.8 | STR3 | -
O3-acetyl-L-serine:hydrogen-sulfide 2-amino-2-carboxyethyltransferase | acetate + L-cysteine zwitterion <=> O-acetyl-L-serine zwitterion + hydrogen sulfide | intracellular | 2.5.1.47, 2.5.1.49, 2.5.1.65, 4.2.99.8 | Ecym_6283 or MCY1 | -
ATP:L-aspartate 4-phosphotransferase | ATP + L-aspartate(1-) <=> 4-phosphonato-L-aspartic acid(2-) + ADP | intracellular | 2.7.2.4 | HOM3 | -
L-Aspartate-4-semialdehyde:NADP+ oxidoreductase (phosphorylating) | H(+) + 4-phosphonato-L-aspartic acid(2-) + NADPH <=> L-aspartate 4-semialdehyde + NADP(+) + phosphate | intracellular | 1.2.1.11 | HOM2 | -
L-Homoserine:NAD+ oxidoreductase | H(+) + NADH(2-) + L-aspartate 4-semialdehyde <=> L-homoserine zwitterion + NAD(+) | intracellular | 1.1.1.3 | HOM6 | -
L-homoserine:NADP+ oxidoreductase | H(+) + L-aspartate 4-semialdehyde + NADPH <=> L-homoserine zwitterion + NADP(+) | intracellular | 1.1.1.3 | HOM6 | -
Acetyl-CoA:L-homoserine O-acetyltransferase | CoA + O-acetyl-L-homoserine zwitterion <=> acetyl-CoA(4-) + L-homoserine zwitterion | intracellular | 2.3.1.31 | MET2 or Ecym_7466 | -
S-methyl-5-thio-D-ribulose-1-phosphate hydro-lyase | H2O + 5-(methylsulfanyl)-2,3-dioxopentyl phosphate(2-) <=> S-methyl-5-thio-D-ribulose 1-phosphate(2-) | intracellular | 4.2.1.109 | MDE1 | -
5-Methylthio-5-deoxy-D-ribose-1-phosphate ketol-isomerase | S-methyl-5-thio-alpha-D-ribose 1-phosphate(2-) <=> S-methyl-5-thio-D-ribulose 1-phosphate(2-) | intracellular | 5.3.1.23 | MRI1 | -
S-methyl-5'-thioadenosine:phosphate S-methyl-5-thio-alpha-D-ribosyl-transferase | adenine + S-methyl-5-thio-alpha-D-ribose 1-phosphate(2-) <=> 5'-S-methyl-5'-thioadenosine + phosphate | intracellular | 2.4.2.28 | MEU1 | -

Genes: CYS4, HOM3, HOM2, HOM6, ARO8, ADI1, MDE1, MRI1, MEU1, SPE3, SPE2, Ecym_2285, STR3, MET6, SAM4, Ecym_1063, SAH1, UTR4, Ecym_6283, MCY1, AAT2, AAT1, TUM1, MET2, Ecym_7466

Subsystem: Cysteine and methionine metabolism